One subsystem of EMBL GEMs Pseudomonas pelagia CL AP6, a genome-scale metabolic model of Pseudomonas pelagia CL AP6: 42 reactions and 23 genes.
The model file names no subsystems; reactions are grouped by the subsystem or pathway that their identifiers have in BiGG, VMH, KEGG or MetaCyc, so a group may be only a fragment of its pathway.

1. 3-deoxy -D-manno-octulosonic -acid 8-phosphate synthase, EC 2.5.1.55
   D-Arabinose 5-phosphate + H2O + Phosphoenolpyruvate => 3-Deoxy-D-manno-octulosonate 8-phosphate + Phosphate  (cytosol)
   Genes: WP_022964029.1

2. 3-deoxy-manno-octulosonate-8-phosphatase, EC 3.1.3.45
   H2O + 3-Deoxy-D-manno-octulosonate 8-phosphate => 3-Deoxy-D-manno-2-octulosonate + Phosphate  (cytosol)
   Genes: WP_028614499.1

3. 3-deoxy-manno-octulosonate cytidylyltransferase, EC 2.7.7.38
   CTP + 3-Deoxy-D-manno-2-octulosonate => CMP-3-deoxy-D-manno-octulosonate + Diphosphate  (cytosol)
   Genes: WP_022962395.1

4. 3-deoxy-D-manno-octulosonic acid transferase, EC 2.4.99.12
   CMP-3-deoxy-D-manno-octulosonate + 2,3,2'3'-Tetrakis(beta-hydroxymyristoyl)-D-glucosaminyl-1,6-beta-D-glucosamine 1,4'-bisphosphate => CMP + H+ + KDO-lipid IV(A)  (cytosol)
   Genes: WP_022961396.1

5. 3-deoxy-D-manno-octulosonic acid transferase, EC 2.4.99.13
   CMP-3-deoxy-D-manno-octulosonate + KDO-lipid IV(A) => CMP + H+ + KDO(2)-lipid IV(A)  (cytosol)
   Genes: WP_022961396.1

6. Endotoxin Synthesis (lauroyl transferase), EC 2.3.1.241
   Dodecanoyl-ACP (n-C12:0ACP) + KDO(2)-lipid IV(A) => Acyl carrier protein + KDO(2)-lipid IV(A) with laurate  (cytosol)
   Genes: WP_022963282.1

7. UDP-N-acetylglucosamine acyltransferase, EC 2.3.1.129
   (R)-3-Hydroxytetradecanoyl-[acyl-carrier protein] + UDP-N-acetyl-D-glucosamine <=> Acyl carrier protein + UDP-3-O-(3-hydroxytetradecanoyl)-N-acetylglucosamine  (cytosol)
   Genes: WP_022964021.1 or (WP_022962407.1 and WP_022964021.1)

8. UDP-3-O-acetylglucosamine deacetylase, EC 3.5.1.108
   H2O + UDP-3-O-(3-hydroxytetradecanoyl)-N-acetylglucosamine => Acetate + UDP-3-O-(3-hydroxytetradecanoyl)-D-glucosamine  (cytosol)
   Genes: WP_028614655.1

9. UDP-3-O-(3-hydroxymyristoyl)glucosamine acyltransferase, EC 2.3.1.191
   (R)-3-Hydroxytetradecanoyl-[acyl-carrier protein] + UDP-3-O-(3-hydroxytetradecanoyl)-D-glucosamine => Acyl carrier protein + H+ + UDP-2,3-bis(3-hydroxytetradecanoyl)glucosamine  (cytosol)
   Genes: WP_022964019.1

10. Lipid A disaccaride synthase, EC 2.4.1.182
   2,3-Bis(3-hydroxytetradecanoyl)-beta-D-glucosaminyl 1-phosphate + UDP-2,3-bis(3-hydroxytetradecanoyl)glucosamine => H+ + Lipid A Disaccharide + UDP  (cytosol)
   Genes: WP_022964022.1

11. Tetraacyldisaccharide 4'kinase, EC 2.7.1.130
   ATP + Lipid A Disaccharide => ADP + H+ + 2,3,2'3'-Tetrakis(beta-hydroxymyristoyl)-D-glucosaminyl-1,6-beta-D-glucosamine 1,4'-bisphosphate  (cytosol)
   Genes: WP_022962393.1

12. UDP-sugar hydrolase, EC 3.6.1.54
   H2O + UDP-2,3-bis(3-hydroxytetradecanoyl)glucosamine => 2 H+ + 2,3-Bis(3-hydroxytetradecanoyl)-beta-D-glucosaminyl 1-phosphate + UMP  (cytosol)
   Genes: WP_022962533.1 or WP_028614662.1

13. Endotoxin Synthesis (myristoyl transferase), EC 2.3.1.243
   KDO(2)-lipid IV(A) with laurate + Myristoyl-ACP (n-C14:0ACP) => Acyl carrier protein + KDO(2)-lipid (A)  (cytosol)

14. Heptosyltransferase I (LPS core synthesis), EC 2.4
   ADP-L-glycero-D-manno-heptose + KDO(2)-lipid (A) => ADP + H+ + Heptosyl-kdo2-lipidA  (cytosol)
   Genes: WP_022961420.1

15. Heptosyltransferase II (LPS core synthesis), EC 2
   ADP-L-glycero-D-manno-heptose + Heptosyl-kdo2-lipidA => ADP + H+ + Heptosyl-heptosyl-kdo2-lipidA  (cytosol)
   Genes: WP_022961421.1

16. LPS heptose kinase I (LPS core synthesis)
   ATP + Heptosyl-heptosyl-kdo2-lipidA => ADP + H+ + Phospho-heptosyl-heptosyl-kdo2-lipidA  (cytosol)
   Genes: WP_022961418.1

17. Heptosyltransferase III (LPS core synthesis)
   ADP-L-glycero-D-manno-heptose + Phospho-heptosyl-heptosyl-kdo2-lipidA => ADP + H+ + Heptosyl-phospho-heptosyl-heptosyl-kdo2-lipidA  (cytosol)

18. LPS heptose kinase II (LPS core synthesis)
   ATP + Heptosyl-phospho-heptosyl-heptosyl-kdo2-lipidA => ADP + H+ + Phospho-heptosyl-phospho-heptosyl-heptosyl-kdo2-lipidA  (cytosol)

19. 3-deoxy-D-manno-octulosonic acid transferase III (LPS core biosynthesis)
   CMP-3-deoxy-D-manno-octulosonate + Phospho-heptosyl-phospho-heptosyl-heptosyl-kdo2-lipidA => CMP + H+ + Kdo-phospho-heptosyl-phospho-heptosyl-heptosyl-kdo2-lipidA  (cytosol)
   Genes: WP_022961411.1

20. Rhamnosyltransferase I (LPS core biosynthesis)
   DTDP-L-rhamnose + Kdo-phospho-heptosyl-phospho-heptosyl-heptosyl-kdo2-lipidA => DTDP + H+ + Inner core oligosaccharide lipid A (E coli)  (cytosol)

21. Glucosyltransferase I (LPS core synthesis)
   Inner core oligosaccharide lipid A (E coli) + UDPglucose => Glucosyl-inner core oligosaccharide lipid A + H+ + UDP  (cytosol)
   Genes: WP_022961419.1

22. Galactosyltransferase I (LPS core synthesis)
   Glucosyl-inner core oligosaccharide lipid A + UDPglucose => Galactosyl-glucosyl-inner core oligosaccharide lipid A + H+ + UDP  (cytosol)

23. Glucosyltransferase II (LPS core synthesis)
   Galactosyl-glucosyl-inner core oligosaccharide lipid A + UDPglucose => Glucosyl-galactosyl-glucosyl-inner core oligosaccharide lipid A + H+ + UDP  (cytosol)

24. Glucosyltransferase III (LPS core synthesis)
   Glucosyl-galactosyl-glucosyl-inner core oligosaccharide lipid A + UDPglucose => Glucosyl-glucosyl-galactosyl-glucosyl-inner core oligosaccharide lipid A + H+ + UDP  (cytosol)

25. Heptosyltransferase IV (LPS core synthesis), EC 2.4.1.56
   ADP-L-glycero-D-manno-heptose + Glucosyl-glucosyl-galactosyl-glucosyl-inner core oligosaccharide lipid A => ADP + Core oligosaccharide lipid A + H+  (cytosol)

26. Core oligosaccharide lipid A transport via ABC system (periplasm)
   ATP [cytosol] + Core oligosaccharide lipid A [cytosol] + H2O [cytosol] => ADP [cytosol] + H+ [cytosol] + Phosphate [cytosol] + Core oligosaccharide lipid A [periplasm]
   Genes: WP_052185368.1

27. Core oligosaccharide lipid A transport via vector (periplasm to extracellular)
   Core oligosaccharide lipid A [periplasm] => Core oligosaccharide lipid A [extracellular space]

28. Lipid A transport via ABC system (periplasm)
   ATP [cytosol] + H2O [cytosol] + KDO(2)-lipid (A) [cytosol] => ADP [cytosol] + H+ [cytosol] + Phosphate [cytosol] + KDO(2)-lipid (A) [periplasm]
   Genes: WP_022964412.1 or WP_052185368.1

29. Lipid A transport via vector (periplasm to extracellular)
   KDO(2)-lipid (A) [periplasm] => KDO(2)-lipid (A) [extracellular space]

30. Endotoxin Synthesis (palmitoleoyl ACP)
   Cis-hexadec-9-enoyl-[acyl-carrier protein] (n-C16:1) + KDO(2)-lipid IV(A) => Acyl carrier protein + KDO(2)-lipid IV(A) with palmitoleoyl  (cytosol)
   Genes: WP_022963282.1

31. Endotoxin Synthesis (myristoyl transferase)
   KDO(2)-lipid IV(A) with palmitoleoyl + Myristoyl-ACP (n-C14:0ACP) => Acyl carrier protein + Cold adapted KDO(2)-lipid (A)  (cytosol)

32. Lipid (cold) A transport via ABC system (periplasm)
   ATP [cytosol] + H2O [cytosol] + Cold adapted KDO(2)-lipid (A) [cytosol] => ADP [cytosol] + H+ [cytosol] + Phosphate [cytosol] + Cold adapted KDO(2)-lipid (A) [periplasm]
   Genes: WP_052185368.1

33. Cold lipid A transport via vector (periplasm to extracellular)
   Cold adapted KDO(2)-lipid (A) [periplasm] => Cold adapted KDO(2)-lipid (A) [extracellular space]

34. Galactosyltransferase LPS O antigen biosynthesis
   Undecaprenyl phosphate + UDPgalactose => UMP + Undecaprenyl-diphosphate-galactose  (cytosol)

35. Rhamnosyl transferase LPS O antigen biosynthesis
   DTDP-L-rhamnose + Undecaprenyl-diphosphate-galactose => DTDP + H+ + Undecaprenyl-diphosphate-galactose-rhamnose  (cytosol)

36. Mannosyl transferase LPS O antigen biosynthesis
   GDP-D-mannose + Undecaprenyl-diphosphate-galactose-rhamnose => GDP + H+ + Undecaprenyl-diphosphate-galactose-rhamnose-mannose  (cytosol)

37. Abequosyl transferase LPS O antigen biosynthesis
   Undecaprenyl-diphosphate-galactose-rhamnose-mannose + CDP-abequose => CDP + H+ + Undecaprenyl diphosphate galactose-rhamnose-mannose-abequose  (cytosol)

38. Sedoheptulose 7-phosphate isomerase, EC 5.3.1.28
   Sedoheptulose 7-phosphate => D-Glycero-D-manno-heptose 7-phosphate  (cytosol)
   Genes: WP_022960879.1 or WP_022961856.1

39. D-glycero-D-manno-heptose 7-phosphate kinase
   ATP + D-Glycero-D-manno-heptose 7-phosphate => ADP + D-Glycero-D-manno-heptose 1,7-bisphosphate + H+  (cytosol)
   Genes: WP_022961403.1

40. D-glycero-D-manno-heptose 1,7-bisphosphate phosphatase
   D-Glycero-D-manno-heptose 1,7-bisphosphate + H2O => D-Glycero-D-manno-heptose 1-phosphate + Phosphate  (cytosol)

41. D-glycero-D-manno-hepose 1-phosphate adenyltransferase, EC 2.7.7.70
   ATP + D-Glycero-D-manno-heptose 1-phosphate + H+ => ADP-D-glycero-D-manno-heptose + Diphosphate  (cytosol)
   Genes: WP_022961403.1

42. ADP-D-glycero-D-manno-heptose epimerase, EC 5.1.3.20
   ADP-D-glycero-D-manno-heptose => ADP-L-glycero-D-manno-heptose  (cytosol)

Genes: WP_052185368.1, WP_022963282.1, WP_022961419.1, WP_022961403.1, WP_022961418.1, WP_022961420.1, WP_022961421.1, WP_022962395.1, WP_028614499.1, WP_022964029.1, WP_022964412.1, WP_022964022.1, WP_022961396.1, WP_022961411.1, WP_022960879.1, WP_022961856.1, WP_022962393.1, WP_022964019.1, WP_022964021.1, WP_022962407.1, WP_028614655.1, WP_022962533.1, WP_028614662.1

Subsystem: Lipopolysaccharide Biosynthesis / Recycling